One subsystem of EMBL GEMs Kitasatospora mediocidica KCTC 9733, a genome-scale metabolic model of Kitasatospora mediocidica KCTC 9733: 6 reactions and 4 genes.
The model file names no subsystems; reactions are grouped by the subsystem or pathway that their identifiers have in BiGG, VMH, KEGG or MetaCyc, so a group may be only a fragment of its pathway.

1. 4 hydroxybenzoate NADPHoxygen oxidoreductase  3 hydroxylating, EC 1.14.13.33
   4-Hydroxybenzoate + H+ + NADPH + O2 => H2O + NADP+ + 3,4-Dihydroxybenzoate  (cytosol)
   Genes: WP_083975558.1

2. Protocatechuate 3 4 dioxygenase, EC 1.13.11.3
   O2 + 3,4-Dihydroxybenzoate => 2 H+ + Cis,cis-Butadiene-1,2,4-tricarboxylate  (cytosol)

3. MUCCY kt, EC 5.5.1.2
   H+ + Cis,cis-Butadiene-1,2,4-tricarboxylate => 4-Carboxymuconolactone  (cytosol)

4. 4CMLCL kt, EC 4.1.1.44
   H+ + 4-Carboxymuconolactone => CO2 + 5-Oxo-4,5-dihydrofuran-2-acetate  (cytosol)
   Genes: WP_051966472.1

5. 3-oxoadipate enol-lactone hydrolase, EC 3.1.1.24
   H2O + 5-Oxo-4,5-dihydrofuran-2-acetate => H+ + 3-Oxoadipate  (cytosol)
   Genes: WP_035797921.1 or WP_035800889.1

6. 3-oxoadipate CoA-transferase, EC 2.8.3.6
   Succinyl-CoA + 3-Oxoadipate => 3-Oxoadipyl-CoA + Succinate  (cytosol)

Subsystem: Aromatic Compounds Degradation, B Ketoadipate pathway